Glycerophospholipid metabolism - Anaerosinus gibii
KEGG pathway sgbi00564
Organism: Anaerosinus gibii (Prokaryotes > Bacteria > other Bacillota > Anaerosinus)
Derived from the reference map by orthology, which does not show that the pathway is active here.
Only part of this genome's gene assignments is listed here.
Class: Metabolism > Lipid metabolism

Phosphatidylethanolamine (PE) biosynthesis, PA => PS => PE (module M00093, complete in this genome):
1) Phosphatidate => CDP-diacylglycerol. CTP + Phosphatidate <=> Diphosphate + CDP-diacylglycerol (R01799, EC 2.7.7.41). Catalysed by phosphatidate cytidylyltransferase: P3F81_04760.
2) CDP-diacylglycerol => Phosphatidylserine. CDP-diacylglycerol + L-Serine <=> CMP + Phosphatidylserine (R01800, EC 2.7.8.8). Catalysed by CDP-diacylglycerol---serine O-phosphatidyltransferase: pssA (P3F81_05720).
3) Phosphatidylserine => Phosphatidylethanolamine. Phosphatidylserine <=> Phosphatidylethanolamine + CO2 (R02055, EC 4.1.1.65). Catalysed by phosphatidylserine decarboxylase: P3F81_05715.

Further reactions:
* sn-Glycero-3-phosphocholine => sn-Glycerol 3-phosphate + Choline. sn-Glycero-3-phosphocholine + H2O <=> Choline + sn-Glycerol 3-phosphate (R01030, EC 3.1.4.46). Catalysed by glycerophosphoryl diester phosphodiesterase: P3F81_08260, P3F81_08265, P3F81_08270, P3F81_08800.
* 1-Acyl-sn-glycerol 3-phosphate => Phosphatidate. Phosphatidate + CoA <=> 1-Acyl-sn-glycerol 3-phosphate + Acyl-CoA (R02241, EC 2.3.1.51). Catalysed by 1-acyl-sn-glycerol-3-phosphate acyltransferase: P3F81_06775.
* Glycerone phosphate => sn-Glycerol 1-phosphate. sn-Glycerol 1-phosphate + NAD+ <=> Glycerone phosphate + NADH + H+ (R05679, EC 1.1.1.261). Catalysed by glycerol-1-phosphate dehydrogenase [NAD(P)+]: P3F81_09595.
* Glycerone phosphate => sn-Glycerol 1-phosphate. sn-Glycerol 1-phosphate + NADP+ <=> Glycerone phosphate + NADPH + H+ (R05680, EC 1.1.1.261). Catalysed by glycerol-1-phosphate dehydrogenase [NAD(P)+]: P3F81_09595.
* sn-Glycerol 3-phosphate <=> Glycerone phosphate. sn-Glycerol 3-phosphate + FAD <=> Glycerone phosphate + FADH2 (R00848, EC 1.1.5.3). Catalysed by glycerol-3-phosphate dehydrogenase: glpA (P3F81_10480), P3F81_12260; glycerol-3-phosphate dehydrogenase subunit B: glpB (P3F81_10475).
* sn-Glycerol 3-phosphate => 1-Acyl-sn-glycerol 3-phosphate. Acyl phosphate + sn-Glycerol 3-phosphate <=> 1-Acyl-sn-glycerol 3-phosphate + Orthophosphate (R12241, EC 2.3.1.275). Catalysed by acyl phosphate:glycerol-3-phosphate acyltransferase: plsY (P3F81_06745).
* sn-Glycero-3-phosphoethanolamine => Ethanolamine + sn-Glycerol 3-phosphate. sn-Glycero-3-phosphoethanolamine + H2O <=> Ethanolamine + sn-Glycerol 3-phosphate (R01470, EC 3.1.4.46). Catalysed by glycerophosphoryl diester phosphodiesterase: P3F81_08260, P3F81_08265, P3F81_08270, P3F81_08800.
* Phosphatidylglycerophosphate => Phosphatidylglycerol. Phosphatidylglycerophosphate + H2O <=> Phosphatidylglycerol + Orthophosphate (R02029, EC 3.1.3.27). Catalysed by phosphatidylglycerophosphatase: P3F81_05925.
* Phosphatidylglycerol => Cardiolipin. 2 Phosphatidylglycerol <=> Cardiolipin + Glycerol (R07390, EC 2.7.8.-). Catalysed by cardiolipin synthase A/B: cls (P3F81_10030).

Modules complete in this genome:
* Phosphatidylethanolamine (PE) biosynthesis, PA => PS => PE (M00093)
